Organism: Gossypium lobatum. Proteins placed by automatic annotation (unreviewed entries).

Member: UDP-N-acetylmuramate dehydrogenase (EC 1.3.1.98). Genes: Golob_020095 (A0A7J8L9A9)
  UDP-N-acetyl-alpha-D-muramate + NADP(+) = UDP-N-acetyl-3-O-(1-carboxyvinyl)-alpha-D-glucosamine + NADPH + H(+) [RHEA:12248]
Other members. Genes: Golob_020810 (A0A7J8LBP8)

Pathway: peptidoglycan biosynthesis (cell wall biogenesis) in Gossypium lobatum.
